Organism: Sulfurisphaera tokodaii 7, genome GCF_000011205.1 (Crenarchaeota); 8 of 14 orthologous groups of one pathway present.

- ArlA, Archaellin (archaeal flagellin) ArlA/FlaB (COG1681): STK_RS13835 (WP_010980606.1, 306 aa)
- ArlJ, Archaellum membrane component ArlJ/FlaJ (COG1955): STK_RS02975 (WP_052846358.1, 626 aa), STK_RS07845 (WP_198429662.1, 490 aa), STK_RS13865 (WP_010980612.1, 473 aa)
- ArlH, Archaellum ATP-binding component ArlH/FlaH (COG2874): STK_RS13855 (WP_010980610.1, 234 aa)
- ArlF, Archaellum component ArlF, ArlF/FlaF/FlaG flagellin family (COG3353): STK_RS13850 (WP_010980609.1, 162 aa)
- ArlG, Archaellum component ArlG, ArlG/FlaF/FlaG flagellin family (COG3354): STK_RS13845 (WP_010980608.1, 154 aa)
- AbfR1, Transcriptional regulator of archaellar biosynthesis/biofilm formation AfbR (COG3355): STK_RS00945 (WP_010978112.1, 116 aa), STK_RS04165 (WP_010978741.1, 123 aa), STK_RS04660 (WP_010978832.1, 123 aa), STK_RS05445 (WP_010978983.1, 107 aa), STK_RS05800 (WP_010979054.1, 149 aa), STK_RS10390 (WP_010979935.1, 127 aa), STK_RS10500 (WP_052846996.1, 108 aa), STK_RS10510 (WP_052846997.1, 128 aa), STK_RS11355 (WP_010980122.1, 128 aa)
- ArnR, Transcriptional regulator of archaellar expression ArnR (COG4742): STK_RS04030 (WP_069168140.1, 389 aa), STK_RS07480 (WP_052846545.1, 93 aa), STK_RS13775 (WP_010980594.1, 68 aa)
- ArlX, Archaellum component ArlX/FlaX, crenarchaea-specific (COG6090): STK_RS13840 (WP_052846814.1, 246 aa)
Not found in this genome: ArlD (COG3351), ArlC (COG3352), ArlK (COG6082), CheF (COG2469), EarA (COG3373), TbsP (COG6084)

Pathway or system: Archaella.
